detoxification of reactive carbonyls in chloroplasts

Organism: Zea mays CML69
Source: MaizeGDB_E2P2_CML69 E2P2 pathway table (computationally predicted pathway/genome database)

Reaction steps:
1. acrolein + NADPH + H+ <=> allyl alcohol + NADP+ (EC 1.1.1.54; ALLYL-ALCOHOL-DEHYDROGENASE-RXN)
   no enzyme is linked to this step in the database
2. acrolein + NADPH + H+ => 1-propanal + NADP+ (EC 1.3.1; RXN-12281)
   no enzyme is linked to this step in the database
3. H+ + methylglyoxal + NADPH => hydroxyacetone + NADP+ (EC 1.1.1.21; RXN0-4281)
   no enzyme is linked to this step in the database
4. (Z)-3-hexanal + NADPH + H+ => (Z)-hex-3-en-ol + NADP+ (EC 1.1.1; RXN-12300)
   no enzyme is linked to this step in the database
5. (E)-2-hexenal + NADPH + H+ => (E)-2-hexenol + NADP+ (EC 1.1.1.2; RXN-12299)
   enzyme: alcohol dehydrogenase (NADP(+)), encoded by Zm00020ab091180
6. (E)-2-pentenal + NADPH + H+ => (E)-2-pentenol + NADP+ (EC 1.1.1; RXN-12297)
   no enzyme is linked to this step in the database
7. trans-4-hexen-3-one + NADPH + H+ => hexan-3-one + NADP+ (EC 1.3.1; RXN-12296)
   no enzyme is linked to this step in the database
8. pent-1-en-3-one + NADPH + H+ => 1-pentan-3-one + NADP+ (EC 1.3.1; RXN-12295)
   no enzyme is linked to this step in the database
9. but-1-en-3-one + NADPH + H+ => butan-2-one + NADP+ (EC 1.3.1; RXN-12293)
   no enzyme is linked to this step in the database
10. (Z)-but-2-enal + NADPH + H+ => 1-butanal + NADP+ (EC 1.3.1; RXN-12292)
   no enzyme is linked to this step in the database

Genes (1): Zm00020ab091180

Identifier: PWY-6786
Synonyms: detoxification of small reactive electrophile species in chloroplasts
Pathway class: Metabolic Clusters; Detoxification
Linked pathways: (Z)-3-hexanal -> lipid peroxidation; (E)-2-pentenal -> lipid peroxidation; pent-1-en-3-one -> lipid peroxidation; (E)-2-hexenal -> lipd peroxidation; trans-4-hexen-3-one -> lipid peroxidation; but-1-en-3-one -> lipid peroxidation; (Z)-but-2-enal -> lipid peroxidation; acrolein -> lipid peroxidation
Evidence in the reference record: author statement, experimental
References: PMID 21169366, 19616008

Summary (from the reference record of this pathway):
General Background Oxidative stress in plants often occurs in response to biotic and abiotic stresses. The reactive oxygen species that form under oxidative stress can damage numerous biomolecules, including proteins and lipids. The chloroplast, an organelle often subject to oxidative stress, contains a high proportion of linolenic and linoleic acids in its membrane. When these prevalent fatty acids undergo lipid peroxidation, a variety of short-chain carbonyls may be formed. A subset of these, α,β-unsaturated carbonyls, such as acrolein are known to cause damage to cells and tissues. In chloroplasts, this damage can threaten to disrupt to vital process of photosynthesis [PMID 18538576, 19578873, 12694595]. Therefore, several mechnisms for detoxifying these reactive carbonyl compounds are present in chloroplasts [PMID 21169366]. Glutathione-S-transferase (GST)-based modification of toxic compounds is one robust system that is supported by high levels of glutathione in the chloroplast. But, there is evidence that compounds such as acrolein reduce the rate of photosynthesis when glutathione needed for detoxification in not available to allow the function of several Calvin cycle enzymes [PMID 19578873]. The NADPH-dependent set of reactions depicted in this metabolic cluster provide another means for reducing the toxicity of reactive eletrophilic carbonyl compounds in the chloroplast [PMID 21169366, 19616008]. Similar pathways for detoxification are likely to exist in the mitochondria and cytosol, but, they will be carried out by a set of related enzymes present in those compartments [PMID 21169366]. About This Pathway Two different type of enzymatic activities that can be used to minimize the threat posed by reactive carbonyl compounds are shown in this metabolic cluster. AOR acts to reduce the the unsaturated bond on α,β-unsaturated carbonyls, leading to the production of saturated ketones and aldehydes. Although the action of this enzyme is important, it cannot detoxify the whole assortment of reactive carbonyl compounds on its own. First, it does not show strong activity against α,β-unsaturated carbonyls that have more than 5 carbons. Second, the saturated aldehydes produced by AOR can also be dangerous to the plant. Therefore, additional enzymes with over-lapping substrate specificities, namely, a chloroplastic aldo-keto reductase and chloroplastic aldehyde reductase contribute to the protection of this organelle by reducing the carbonyl groups on toxic compounds to yield the corresponding alcohols [PMID 21169366, 19616008].
